A KEGG organism pathway
Organism: Ketogulonicigenium robustum (Prokaryotes > Bacteria > Alphaproteobacteria > Ketogulonicigenium)
Derived from the reference map by orthology, which does not show that the pathway is active here.

[Genes]
  hfq (BVG79_01167): RNA chaperone Hfq [K03666]
  trpE (BVG79_00868): anthranilate synthase component I [K01657; EC 4.1.3.27]
  trpG (BVG79_00866): anthranilate synthase component II [K01658; EC 4.1.3.27]
  aroG (BVG79_01221): 3-deoxy-7-phosphoheptulonate synthase [K01626; EC 2.5.1.54]
  sdiA (BVG79_02186): LuxR family transcriptional regulator, quorum-sensing system regulator SdiA [K07782]
  ydcS (BVG79_00080): polyhydroxybutyrate (PHB) synthase, ABC transporter periplasmic binding protein [K02055]
  potD (BVG79_01322): extracellular solute-binding protein family 1 [K02055]
  ynjB (BVG79_01926): ABC transporter substrate binding protein [K02055]
  potD (BVG79_p1000026): spermidine/putrescine transport system substrate-binding protein [K02055]
  BVG79_00081: ABC transporter permease protein [K02053, K02054]
  potC (BVG79_01320): spermidine/putrescine ABC transporter [K02053]
  ydcV (BVG79_01924): putative transmembrane permease component of ABC transporter [K02053]
  potC (BVG79_p1000028): spermidine/putrescine transport system permease protein [K02053]
  ydcV (BVG79_01321): solute-binding component of ABC transporter [K02054]
  BVG79_01925: binding-protein-dependent transport systems inner membrane component [K02054]
  potB (BVG79_p1000025): spermidine/putrescine transport system permease protein [K02054]
  afuC (BVG79_00079): iron(III) transport system ATP-binding protein [K02052]
  afuC (BVG79_01319): iron(III) transport system ATP-binding protein [K02052]
  potA (BVG79_01923): spermidine/putrescine transport system ATP-binding protein [K02052]
  potA (BVG79_p1000027): spermidine/putrescine transport system ATP-binding protein [K02052]
  livK (BVG79_01223): Branched-chain amino acid ABC transporter, periplasmic substrate-binding protein [K01999]
  livK (BVG79_01934): amino acid ABC transporter, periplasmic amino-acid binding protein [K01999]
  natB (BVG79_p1000211): receptor family ligand binding region family protein 16 [K01999]
  livH (BVG79_01226): branched-chain amino acid ABC transporter inner membrane protein [K01997]
  urtB (BVG79_01935): inner-membrane translocator [K01997]
  livH (BVG79_p1000212): hydrophobic amino acid ABC transporter (HAAT) family, permease protein [K01997]
  livM (BVG79_01227): branched-chain amino acid ABC transporter, permease protein [K01998]
  livM (BVG79_01936): Branched-chain amino acid ABC transporter, permease protein [K01998]
  livM (BVG79_p1000213): inner-membrane translocator [K01998]
  livG (BVG79_01224): ABC transporter [K01995]
  livG (BVG79_01937): branched-chain amino acid transport system ATP-binding protein [K01995]
  livF (BVG79_01225): branched-chain amino acid ABC transporter ATP-binding protein [K01996]
  urtE (BVG79_01938): urea transport system ATP-binding protein [K01996]
  livF (BVG79_p1000210): branched-chain amino acid ABC transporter ATP-binding protein LivF [K01996]
  zur (BVG79_00741): ferric uptake regulator family protein [K09823]
  ydcZ (BVG79_00706): bacterial/archaeal transporter family-2 protein [K09936]
  BVG79_00707: hypothetical protein [K09936]
  oppA (BVG79_02117): oligopeptide transport system substrate-binding protein [K15580]
  oppA (BVG79_p1000080): peptide ABC transporter substrate-binding protein [K15580]
  oppB (BVG79_02118): alkaline phosphatase [K15581]
  oppB (BVG79_p1000076): glutathione ABC transporter [K15581]
  oppC (BVG79_02119): oligopeptide ABC transporter permease [K15582]
  oppC (BVG79_p1000077): binding-protein-dependent transport systems inner membrane component [K15582]
  ddpF (BVG79_02120): peptide/nickel transport system ATP-binding protein [K10823, K15583]
  oppD (BVG79_p1000078): oligopeptide/dipeptide ABC transporter, ATPase subunit [K15583]
  oppF (BVG79_p1000079): oligopeptide/dipeptide ABC transporter, ATP-binding protein [K10823]
  ddpA (BVG79_00047): ABC transporter, substrate binding protein (oligopeptide) [K02035]
  ddpA (BVG79_00147): peptide/nickel transport system substrate-binding protein [K02035]
  ddpA (BVG79_00294): solute-binding component of ABC transporter [K02035]
  ddpA (BVG79_00455): ABC transporter substrate-binding protein [K02035]
  ddpA (BVG79_00538): ABC transporter substrate-binding protein [K02035]
  ddpA (BVG79_00821): putative periplasmic dipeptide transport protein dppA [K02035]
  ddpA (BVG79_01029): ABC transporter periplasmic protein [K02035]
  ddpA (BVG79_01129): peptide/nickel transport system substrate-binding protein [K02035]
  ddpA (BVG79_01144): peptide/nickel transport system substrate-binding protein [K02035]
  ddpA (BVG79_01163): ABC transporter, periplasmic substrate-binding protein, putative [K02035]
  ddpA (BVG79_01289): extracellular solute-binding protein [K02035]
  ddpA (BVG79_01426): binding-protein-dependent transport protein (periplasmic) [K02035]
  ddpA (BVG79_01908): extracellular solute-binding protein family 5 [K02035]
  ddpA (BVG79_01964): peptide/nickel transport system substrate-binding protein [K02035]
  ddpA (BVG79_02322): peptide/nickel transport system substrate-binding protein [K02035]
  ddpA (BVG79_p1000008): extracellular solute-binding protein [K02035]
  ddpA (BVG79_p1000047): peptide/nickel transport system substrate-binding protein [K02035]
  ddpA (BVG79_p1000106): peptide/nickel transport system substrate-binding protein [K02035]
  ddpA (BVG79_p1000187): extracellular solute-binding protein [K02035]
  ddpB (BVG79_00046): binding-protein-dependent transport systems inner membrane component [K02033]
  ddpB (BVG79_00148): peptide/nickel transport system permease protein [K02033]
  ddpB (BVG79_00293): ABC transporter transmembrane protein (dipeptide) [K02033]
  gsiC (BVG79_00454): glutathione transport system permease protein [K02033]
  ddpB (BVG79_00537): dipeptide ABC transporter [K02033]
  ddpB (BVG79_00819): binding-protein-dependent transporters inner membrane component [K02033]
  ddpB (BVG79_01028): Inner membrane ABC transporter, putative [K02033]
  ddpB (BVG79_01130): peptide/nickel transport system permease protein [K02033]
  ddpB (BVG79_01145): peptide/nickel transport system permease protein [K02033]
  ddpB (BVG79_01287): dipeptide transport system permease protein DppB [K02033]
  ddpB (BVG79_01427): binding-protein-dependent transport systems inner membrane component [K02033]
  ddpB (BVG79_01911): peptide/nickel transport system permease protein [K02033]
  ddpB (BVG79_01965): peptide/nickel transport system permease protein [K02033]
  ddpB (BVG79_p1000009): peptide/nickel transport system permease protein [K02033]
  ddpB (BVG79_p1000045): peptide/nickel transport system permease protein [K02033]
  ddpB (BVG79_p1000105): peptide/nickel transport system permease protein [K02033]
  nikB (BVG79_p1000188): nickel transport system permease protein [K02033]
  ddpC (BVG79_00045): oligopeptide/dipeptide ABC transporter permease component protein [K02034]
  ddpC (BVG79_00149): peptide/nickel transport system permease protein [K02034]
  gsiD (BVG79_00292): ABC transporter, permease protein [K02034]
  ddpC (BVG79_00453): peptide/nickel transport system permease protein [K02034]
  ddpC (BVG79_00536): peptide/nickel transport system permease protein [K02034]
  ddpC (BVG79_00818): Dipeptide ABC transporter, permease protein [K02034]
  ddpC (BVG79_01027): ABC transporter permease [K02034]
  ddpC (BVG79_01131): peptide/nickel transport system permease protein [K02034]
  ddpC (BVG79_01146): peptide/nickel transport system permease protein [K02034]
  ddpC (BVG79_01286): dipeptide transport system permease protein DppC [K02034]
  ddpC (BVG79_01428): peptide/nickel transport system permease protein [K02034]
  ddpC (BVG79_01912): peptide/nickel transport system permease protein [K02034]
  ddpC (BVG79_01966): peptide/nickel transport system permease protein [K02034]
  ddpC (BVG79_p1000010): peptide/nickel transport system permease protein [K02034]
  ddpC (BVG79_p1000046): peptide/nickel transport system permease protein [K02034]
  ddpC (BVG79_p1000104): peptide/nickel transport system permease protein [K02034]
  ddpC (BVG79_p1000189): binding-protein-dependent transport systems inner membrane component [K02034]
  ddpD (BVG79_00044): peptide/nickel transport system ATP-binding protein [K02031]
  ddpD (BVG79_00150): peptide/nickel transport system ATP-binding protein [K02031]
  BVG79_00290: peptide ABC transporter [K02031, K02032]
  ddpD (BVG79_00452): peptide/nickel transport system ATP-binding protein [K02031, K02032]
  ddpF (BVG79_00535): peptide/nickel transport system ATP-binding protein [K02031, K02032]
  ddpD (BVG79_00817): peptide/nickel transport system ATP-binding protein [K02031]
  ddpD (BVG79_01026): nickel-transporting ATPase [K02031, K02032]
  ddpD (BVG79_01132): peptide/nickel transport system ATP-binding protein [K02031]
  ddpD (BVG79_01147): peptide/nickel transport system ATP-binding protein [K02031]
  ddpD (BVG79_01284): oligopeptide transport ATP-binding protein OppD [K02031]
  ddpD (BVG79_01429): ABC transporter nucleotide binding/ATPase protein [K02031, K02032]
  oppD (BVG79_01913): oligopeptide transport system ATP-binding protein [K02031]
  ddpD (BVG79_01968): peptide/nickel transport system ATP-binding protein [K02031, K02032]
  gsiA (BVG79_p1000011): glutathione transport system ATP-binding protein [K02031, K02032]
  oppF (BVG79_p1000048): ABC transporter ATP-binding protein [K02031, K02032]
  oppD (BVG79_p1000103): oligopeptide transport system ATP-binding protein [K02031]
  gsiA (BVG79_p1000186): Glutathione import ATP-binding protein gsiA [K02031, K02032]
  dppF (BVG79_00043): dipeptide transport system ATP-binding protein [K02032]
  ddpF (BVG79_01283): oligopeptide transport ATP-binding protein OppF [K02032]
  oppF (BVG79_01914): oligopeptide transport system ATP-binding protein [K02032]
  oppF (BVG79_p1000102): oligopeptide transport system ATP-binding protein [K02032]
  yidC (BVG79_02170): inner membrane protein oxaA [K03217]
  secE (BVG79_02228): preprotein translocase subunit SecE [K03073]
  secG (BVG79_00557): preprotein translocase [K03075]
  secY (BVG79_02192): Preprotein translocase secY subunit [K03076]
  yajC (BVG79_01208): preprotein translocase, YajC subunit [K03210]
  secA (BVG79_02307): translocase [K03070; EC 7.4.2.8]
  ftsY (BVG79_00811): signal recognition particle-docking protein FtsY [K03110]
  secB (BVG79_02361): Preprotein translocase subunit SecB [K03071]
  ffh (BVG79_00103): signal recognition particle protein [K03106; EC 3.6.5.4]

[Compounds on the reference map, across all species]
Oxygen; Orthophosphate; Sulfate; Succinate semialdehyde; 4-Aminobutanoate; L-Noradrenaline; L-Adrenaline; L-Fucose; N-Butyryl-L-homoserine lactone; N-(3-Oxooctanoyl)homoserine lactone; N-Heptanoylhomoserine lactone; N-(3-Hydroxy-7-cis-tetradecenoyl)homoserine lactone; 2-Heptyl-3-hydroxy-quinolone; AI-2; 3',5'-Cyclic diGMP; CAI-1; N-Acyl-L-homoserine lactone; cis-11-Methyl-2-dodecenoic acid; 2-Heptyl-4(1H)-quinolone; N-(4-Coumaroyl)-L-homoserine lactone; (4S)-4-Hydroxy-5-phosphooxypentane-2,3-dione; N-(3-Hydroxybutanoyl)-L-homoserine lactone; N-Hexanoyl-L-homoserine lactone; N-(3-Oxohexanoyl)-L-homoserine lactone; N-Octanoyl-L-homoserine lactone; N-3-Hydroxyoctanoyl-L-homoserine lactone; N-3-Oxo-dodecanoyl-L-homoserine lactone; cis-2-Dodecenoic acid; AIP-1; CSP; CSP; Blp; SHP2; SHP3; cCF10; iCF10; cAD1; iAD1; ComX pheromone; PhrA pentapeptide; PhrC pentapeptide; PhrE pentapeptide; PhrF pentapeptide; PhrG pentapeptide; PhrH pentapeptide; PhrK pentapeptide; NprX peptide; PapR peptide; AIP-2; AIP-3; AIP-4; AgrD peptide; AgrD1 peptide; GBAP; R-THMF

This pathway is Quorum sensing - Ketogulonicigenium robustum.
KEGG pathway kro02024
Class: Cellular Processes > Cellular community - prokaryotes

Quorum sensing (QS) is a regulatory system that allows bacteria to share information about cell density and adjust gene expression accordingly. All QS bacteria produce and release chemical signal molecules called autoinducers (AIs) that increase in concentration as a function of cell density. The most commonly studied AIs belong to one of the following three categories: acylated homoserine lactones, also referred to as AI-1, used by Gram-negative bacteria; peptide signals, used by Gram-positive bacteria; and AI-2, used by both Gram-negative and Gram-positive bacteria. QS can be divided into at least 4 steps: production of AIs by the bacterial cell; release of AIs, either actively or passively, into the surrounding environment; recognition of AIs by specific receptors; and leading to changes in gene regulation once they exceed a threshold concentration. The processes controlled by QS include virulence, competence, conjugation, antibiotic production, motility, sporulation, and biofilm formation.

[Related pathways]
  Flagellar assembly
